# Lipid metabolism > sphingolipid biosynthesis > ceramide glucosyltransferase (GCS)

Organism: Eragrostis curvula
Source: MapMan bin assignment (PLAZA 5.0)

Genes assigned to this bin (1):
- EJB05_18049

Identifier: 5.4.12
Parent bin: Lipid metabolism > sphingolipid biosynthesis
